Organism: Flavihumibacter rivuli IMCC34838, genome GCF_018595685.2 (Bacteroidota); 4 of 4 orthologous groups of one pathway present.

- SerA, Phosphoglycerate dehydrogenase (COG0111; EC 1.1.1.95): KJS94_RS05300 (WP_214446275.1, 410 aa), KJS94_RS17140 (WP_239804205.1, 307 aa)
  (2R)-3-phosphoglycerate + NAD(+) = 3-phosphooxypyruvate + NADH + H(+)
- SerC, Phosphoserine aminotransferase (COG1932; EC 2.6.1.52): KJS94_RS11030 (WP_214448710.1, 355 aa)
  (1) O-phospho-L-serine + 2-oxoglutarate = 3-phosphooxypyruvate + L-glutamate. (2) 4-(phosphooxy)-L-threonine + 2-oxoglutarate = (R)-3-hydroxy-2-oxo-4-phosphooxybutanoate + L-glutamate
- SerB, Phosphoserine phosphatase (COG0560; EC 3.1.3.3): KJS94_RS13400 (WP_214447989.1, 458 aa)
  (1) O-phospho-L-serine + H2O = L-serine + phosphate. (2) O-phospho-D-serine + H2O = D-serine + phosphate
- GlyA, Glycine/serine hydroxymethyltransferase (COG0112; EC 2.1.2.1): KJS94_RS18135 (WP_214446705.1, 426 aa)
  (6R)-5,10-methylene-5,6,7,8-tetrahydrofolate + glycine + H2O = (6S)-5,6,7,8-tetrahydrofolate + L-serine

Pathway or system: Serine biosynthesis.
